Organism: Ostreococcus lucimarinus CCE9901. Proteins placed by automatic annotation (unreviewed entries).

Sub-pathway: AMP from IMP
Step 2 of 2: adenylosuccinate lyase (EC 4.3.2.2). Genes: OSTLU_29392 (A4SAV5)
  N(6)-(1,2-dicarboxyethyl)-AMP = fumarate + AMP [RHEA:16853]
  (2S)-2-[5-amino-1-(5-phospho-beta-D-ribosyl)imidazole-4-carboxamido]succinate = 5-amino-1-(5-phospho-beta-D-ribosyl)imidazole-4-carboxamide + fumarate [RHEA:23920]

Pathway: AMP biosynthesis via de novo pathway (purine metabolism) in Ostreococcus lucimarinus CCE9901.
